# Galactose metabolism - Ferruginibacter lapsinanis
KEGG pathway flp00052
Organism: Ferruginibacter lapsinanis (Prokaryotes > Bacteria > Bacteroidota > Ferruginibacter)
The steps and any description are KEGG's general ones. This genome's genes are matched to them by orthology.
Only part of this genome's gene assignments is listed here.
Class: Metabolism > Carbohydrate metabolism

Galactose degradation, Leloir pathway, galactose => alpha-D-glucose-1P (module M00632, partly present):
(1) D-Galactose <=> alpha-D-Galactose (R10619, EC 5.1.3.3). Catalysed by aldose 1-epimerase: LK994_03725.
(2) alpha-D-Galactose => alpha-D-Galactose 1-phosphate. ATP + alpha-D-Galactose <=> ADP + alpha-D-Galactose 1-phosphate (R01092, EC 2.7.1.6). Catalysed by galactokinase: galK (LK994_03720).
(3) alpha-D-Galactose 1-phosphate + UDP-glucose <=> UDP-alpha-D-galactose + D-Glucose 1-phosphate. Reaction R00955.
(4) UDP-alpha-D-galactose <=> UDP-glucose. UDP-glucose <=> UDP-alpha-D-galactose (R00291, EC 5.1.3.2). Catalysed by UDP-glucose 4-epimerase: galE (LK994_03130).

Further reactions:
  D-Tagatose 6-phosphate <=> D-Tagatose 1,6-bisphosphate. D-Tagatose 6-phosphate + ATP <=> D-Tagatose 1,6-bisphosphate + ADP (R03236, EC 2.7.1.11). Catalysed by 6-phosphofructokinase 1: pfkA (LK994_11045); 6-phosphofructokinase 2: LK994_04790.
  D-Tagatose 6-phosphate <=> D-Tagatose 1,6-bisphosphate. CTP + D-Tagatose 6-phosphate <=> CDP + D-Tagatose 1,6-bisphosphate (R03237, EC 2.7.1.11). Catalysed by 6-phosphofructokinase 1: pfkA; 6-phosphofructokinase 2: LK994_04790.
  D-Tagatose 6-phosphate <=> D-Tagatose 1,6-bisphosphate. UTP + D-Tagatose 6-phosphate <=> UDP + D-Tagatose 1,6-bisphosphate (R03238, EC 2.7.1.11). Catalysed by 6-phosphofructokinase 1: pfkA; 6-phosphofructokinase 2: LK994_04790.
  D-Tagatose 6-phosphate <=> D-Tagatose 1,6-bisphosphate. ITP + D-Tagatose 6-phosphate <=> IDP + D-Tagatose 1,6-bisphosphate (R03239, EC 2.7.1.11). Catalysed by 6-phosphofructokinase 1: pfkA; 6-phosphofructokinase 2: LK994_04790.
  Lactose => alpha-D-Glucose + D-Galactose. Lactose + H2O <=> alpha-D-Glucose + D-Galactose (R01678, EC 3.2.1.23). Catalysed by beta-galactosidase: LK994_06900.
  alpha-D-Glucose <=> alpha-D-Glucose 6-phosphate. ATP + alpha-D-Glucose <=> ADP + alpha-D-Glucose 6-phosphate (R01786, EC 2.7.1.2). Catalysed by glucokinase: LK994_11795.
  Galactan => D-Galactose. Galactan + H2O <=> D-Galactose + Galactan (R01105, EC 3.2.1.23). Catalysed by beta-galactosidase: LK994_06900.
  D-Glucose 1-phosphate <=> alpha-D-Glucose 6-phosphate (R00959, EC 5.4.2.2). Catalysed by phosphoglucomutase: LK994_00950.
